Organism: Aegilops tauschii
Source: MapMan bin assignment (PLAZA 5.0)

Genes assigned to this bin (3):
- AET5Gv20689300
- AET5Gv21209300
- AET7Gv20652200

MapMan bin: Protein translocation > chloroplast > outer envelope insertion system > chaperone (AKR2)
Identifier: 23.1.1.1
Parent bin: Protein translocation > chloroplast > outer envelope insertion system
